Biotin biosynthesis in Pistricoccus aurantiacus CBA4606

Genome GCF_007954585.1 (Gammaproteobacteria); 5 of 8 orthologous groups present.

- UbiE, Ubiquinone/menaquinone biosynthesis C-methylase UbiE/MenG (COG2226): FGL86_RS00850 (WP_147182822.1, 210 aa), FGL86_RS05475 (WP_147183644.1, 197 aa), FGL86_RS06790 (WP_147183870.1, 248 aa), FGL86_RS13740 (WP_147185110.1, 265 aa), FGL86_RS16520 (WP_147185790.1, 247 aa)
- CypX, Cytochrome P450 (COG2124; EC 1.14.14.46): FGL86_RS03425 (WP_147183285.1, 386 aa)
- BioF, 7-keto-8-aminopelargonate synthetase (COG0156; EC 2.3.1.47): FGL86_RS07545 (WP_147183998.1, 397 aa)
- BioA, Adenosylmethionine-8-amino-7-oxononanoate aminotransferase (COG0161; EC 2.6.1.62): FGL86_RS02080 (WP_147183048.1, 461 aa), FGL86_RS02165 (WP_246131825.1, 426 aa), FGL86_RS17245 (WP_147185914.1, 467 aa)
- BirA2, Biotin-protein ligase (COG0340; EC 6.3.4.15): FGL86_RS02575 (WP_147183136.1, 326 aa)
Not found in this genome: BioW (COG1424), BioD (COG0132), BioB (COG0502)
